Fatty acid beta-oxidation in Alaudala cheleensis

Class: Lipid metabolism. Proteins placed by automatic annotation (unreviewed entries).

Member: carnitine O-palmitoyltransferase (EC 2.3.1.21). Genes: Cpt1b (ALACHE_R08899, A0A7L2BT72), Cpt1a (ALACHE_R10274, A0A7L2CBT9)
  (R)-carnitine + hexadecanoyl-CoA = O-hexadecanoyl-(R)-carnitine + CoA [RHEA:12661]
Member: carnitine O-palmitoyltransferase (EC 2.3.1.21); carnitine O-octanoyltransferase (EC 2.3.1.137). Genes: Cpt2 (ALACHE_R05249, A0A7L2BJ10)
  (R)-carnitine + hexadecanoyl-CoA = O-hexadecanoyl-(R)-carnitine + CoA [RHEA:12661]
  octanoyl-CoA + (R)-carnitine = O-octanoyl-(R)-carnitine + CoA [RHEA:17177]
  4,8-dimethylnonanoyl-CoA + (R)-carnitine = O-4,8-dimethylnonanoyl-(R)-carnitine + CoA [RHEA:44860]
  (9Z)-tetradecenoyl-CoA + (R)-carnitine = O-(9Z)-tetradecenoyl-(R)-carnitine + CoA [RHEA:44848]
  dodecanoyl-CoA + (R)-carnitine = O-dodecanoyl-R-carnitine + CoA [RHEA:40279]
  eicosanoyl-CoA + (R)-carnitine = O-eicosanoyl-(R)-carnitine + CoA [RHEA:44844]
  tetradecanoyl-CoA + (R)-carnitine = O-tetradecanoyl-(R)-carnitine + CoA [RHEA:44832]
  decanoyl-CoA + (R)-carnitine = O-decanoyl-(R)-carnitine + CoA [RHEA:44828]
  (R)-carnitine + octadecanoyl-CoA = O-octadecanoyl-(R)-carnitine + CoA [RHEA:44840]
  (5Z)-tetradecenoyl-CoA + (R)-carnitine = O-(5Z)-tetradecenoyl-(R)-carnitine + CoA [RHEA:44852]
  (R)-carnitine + (9Z)-octadecenoyl-CoA = O-(9Z)-octadecenoyl-(R)-carnitine + CoA [RHEA:44856]
Member: carnitine O-octanoyltransferase (EC 2.3.1.137). Genes: Crot (ALACHE_R03688, A0A7L2CJF2)
  octanoyl-CoA + (R)-carnitine = O-octanoyl-(R)-carnitine + CoA [RHEA:17177]
  4,8-dimethylnonanoyl-CoA + (R)-carnitine = O-4,8-dimethylnonanoyl-(R)-carnitine + CoA [RHEA:44860]
